Organism: Illadopsis cleaveri. Proteins placed by automatic annotation (unreviewed entries).

Sub-pathway: pyridoxal 5'-phosphate from pyridoxal
Step 1 of 1: pyridoxal kinase (EC 2.7.1.35). Genes: Pdxk (ILLCLE_R11486, A0A7L1BUS5)
  pyridoxal + ATP = pyridoxal 5'-phosphate + ADP + H(+) [RHEA:10224]
  pyridoxine + ATP = pyridoxine 5'-phosphate + ADP + H(+) [RHEA:25108]
  pyridoxamine + ATP = pyridoxamine 5'-phosphate + ADP + H(+) [RHEA:25104]

Pathway: pyridoxal 5'-phosphate salvage (cofactor metabolism) in Illadopsis cleaveri.
